L-arginine biosynthesis in Saccharopolyspora karakumensis

Class: Amino-acid biosynthesis. Proteins placed by automatic annotation (unreviewed entries).

Sub-pathway: N(2)-acetyl-L-ornithine from L-glutamate
Step 1 of 4: amino-acid N-acetyltransferase (EC 2.3.1.1); glutamate N-acetyltransferase (EC 2.3.1.35). Genes: argJ (E1202_30385, A0A4R5B5Z4)
  L-glutamate + acetyl-CoA = N-acetyl-L-glutamate + CoA + H(+) [RHEA:24292]
  N(2)-acetyl-L-ornithine + L-glutamate = N-acetyl-L-glutamate + L-ornithine [RHEA:15349]
Step 2 of 4: acetylglutamate kinase (EC 2.7.2.8). Genes: argB (E1202_30390, A0A4R5B9N6)
  N-acetyl-L-glutamate + ATP = N-acetyl-L-glutamyl 5-phosphate + ADP [RHEA:14629]
Step 3 of 4: N-acetyl-gamma-glutamyl-phosphate reductase (EC 1.2.1.38). Genes: argC (E1202_30380, A0A4R5BAH7)
  N-acetyl-L-glutamate 5-semialdehyde + phosphate + NADP(+) = N-acetyl-L-glutamyl 5-phosphate + NADPH + H(+) [RHEA:21588]
Step 4 of 4: acetylornithine transaminase (EC 2.6.1.11). Genes: argD (E1202_30395, A0A4R5B590)
  N(2)-acetyl-L-ornithine + 2-oxoglutarate = N-acetyl-L-glutamate 5-semialdehyde + L-glutamate [RHEA:18049]

Sub-pathway: carbamoyl phosphate from bicarbonate
Step 1 of 1: carbamoyl-phosphate synthase (glutamine-hydrolyzing) (EC 6.3.5.5). Genes: carA (E1202_20595, A0A4R5BKF7)
  hydrogencarbonate + L-glutamine + 2 ATP + H2O = carbamoyl phosphate + L-glutamate + 2 ADP + phosphate + 2 H(+) [RHEA:18633]
  L-glutamine + H2O = L-glutamate + NH4(+) [RHEA:15889]
Step 1 of 1: carbamoyl-phosphate synthase (glutamine-hydrolyzing) (EC 6.3.5.5); carbamoyl-phosphate synthase (ammonia) (EC 6.3.4.16). Genes: carB (E1202_20590, A0A4R5BIT3)
  hydrogencarbonate + L-glutamine + 2 ATP + H2O = carbamoyl phosphate + L-glutamate + 2 ADP + phosphate + 2 H(+) [RHEA:18633]
  hydrogencarbonate + NH4(+) + 2 ATP = carbamoyl phosphate + 2 ADP + phosphate + 2 H(+) [RHEA:18029]

Sub-pathway: L-arginine from L-ornithine and carbamoyl phosphate
Step 2 of 3: argininosuccinate synthase (EC 6.3.4.5). Genes: argG (E1202_28240, A0A4R5B918)
  L-citrulline + L-aspartate + ATP = 2-(N(omega)-L-arginino)succinate + AMP + diphosphate + H(+) [RHEA:10932]
Step 3 of 3: argininosuccinate lyase (EC 4.3.2.1). Genes: argH (E1202_30410, A0A4R5B6E3)
  2-(N(omega)-L-arginino)succinate = fumarate + L-arginine [RHEA:24020]

Not placed at a step:
Other members. Genes: argR (E1202_30405, A0A4V2YV70)
